anthocyanidin modification (Arabidopsis)

Organism: Eucalyptus grandis
Source: EgrandisCyc enzyme list, placed on PMN pathways by enzyme name (computationally predicted pathway/genome database)

Identifier: PWY-7450
Synonyms: Arabidopsis anthocyanin A11 biosynthesis
Pathway class: Anthocyanin Biosynthesis
Linked pathways: cyanidin -> anthocyanin biosynthesis
Evidence in the reference record: experimental
References: PMID 20035037, 11830144, 15807784, 21899608, 17425720, 17292360, 17600138, 23298714

Summary (from the reference record of this pathway):
The phenylpropanoid biosynthesis (see phenylpropanoid biosynthesis, initial reactions, phenylpropanoid biosynthesis) generates a multitude of compounds involved in structural integrity, plant defense and interactions with the biotic and abiotic environment [PMID 20035037]. It is also the gateway to a number of phenylpropanoid derivatives, for instance flavonoids which fulfill important roles in the reproduction and survival of plants. The model plant Arabidopsis thaliana represents the most thoroughly researched plant in terms of elucidating the biosynthetic routes, enzymes, encoding genes and regulatory aspects of the diverse compound classes originating from the basic phenylpropanoids. Descendants of this compounds, e.g. simple anthocyanins are often further modified by sequential hydroxylation, methylation, glucosylation and acylation which often results in complex anthocyanin structures such as the main anthocyanin found in Arabidopsis, i.e. -O-(2 [PMID 11830144]. Such modifications are discussed as metabolic events which may alter light-absorption properties, stabilize pigments, effect water solubility, lower enzymatic degradation and enhance their bioavailability in diet. The pathway depicted above describes the biosynthetic route of this compound also referred to as A11 according to the classification of [PMID 15807784]. Although the various steps leading to A11 have been enzymatically characterized and the reaction sequence is supported by experimental data certain modifications may still occur in a different order, for instance the xylosylation [PMID 21899608] or early acylation [PMID 17425720] of cyanidin-3-O-β-D-glucoside which is illustrated by the fork in the pathway which eventually merges into the formation of -O-xylosyl) 6. Nevertheless, in general the biosynthetic route to A11 is thought to proceed in a defined order rather than in a network of reactions [PMID 17425720]. Oftentimes enzymes catalyzing modification steps in secondary metabolism are characterized by broad substrate specificity and may not be identifiable through sequence homology which requires variegated approaches including transcriptomics and metabolomics analyses [PMID 17425720, 15807784, 17292360, 15908604]. The xylosylation at C-2" and the coumaryolation at C-6" appear to be the first modifications of cyanidin-3-O-β-D-glucoside because cyanidin 3,5-di-O-β-D-glucoside is not a suitable acceptor for the corresponding cyanidin 2"-xylosyltransferase [PMID 21899608] and cyanidin 6"-coumaroyltransferase [PMID 17425720]. Following the 5-O-glucosylation of -O-xylosyl) 6 [PMID 15807784] malonysation of the 5-Oglucose moiety is next because the cyanidin 5-O-glucoside 6"-O-malonyltransferase (5MaT) does not accept more advanced modified cyanide where the coumaroyl group has been further glucosylated [PMID 17292360]. In vivo experiments with Arabidopsis mutants with a knocked out serine carboxypeptidase-like (SCPL) enzyme that catalyzes sinapoylation indicate that this is the second to last step in the A11 formation [PMID 17600138] which biosynthesis is finalized by an acylglucose dependent anthocyanin glucosyltransferase [PMID 23298714].

Reactions in order:
1. cyanidin + UDP-α-D-glucose => cyanidin-3-O-β-D-glucoside + UDP + H+ (EC 2.4.1.115; RXN1F-775)
   no enzyme is linked to this step in the database
2. cyanidin-3-O-β-D-glucoside + UDP-α-D-xylose => cyanidin 3-O-β-D-sambubioside + UDP + H+ (EC 2.4.2.51; RXN-15326)
   enzyme: cyanidin 3-O-glucoside 2''-O-xylosyltransferase, encoded by Eucgr.L02697, Eucgr.F03297, Eucgr.F03293, Eucgr.F03295, Eucgr.F03296
3. cyanidin 3-O-β-D-sambubioside + (E)-4-coumaroyl-CoA + H+ => cyanidin 3-O-β-D-(p-coumaroyl)-sambubioside + coenzyme A (EC 2.3.1; RXN-15329)
   enzyme: cyanidin 3-O-sambubioside 6''-O-p-coumaroyltransferase, encoded by Eucgr.I00590, Eucgr.I00591, Eucgr.K00901, Eucgr.K00903, Eucgr.K00900, Eucgr.K00898
4. cyanidin-3-O-β-D-glucoside + (E)-4-coumaroyl-CoA => cyanidin 3-O-β-D-p-coumaroylglucoside + coenzyme A (EC 2.3.1; RXN-15327)
   enzyme: cyanidin 3-O-glucoside 6''-O-p-coumaroyltransferase, encoded by Eucgr.I00590, Eucgr.I00591, Eucgr.K00901, Eucgr.K00903, Eucgr.K00900, Eucgr.K00898
   follows step 1
5. cyanidin 3-O-β-D-p-coumaroylglucoside + UDP-α-D-xylose => cyanidin 3-O-β-D-(p-coumaroyl)-sambubioside + UDP (EC 2.4.2; RXN-15328)
   enzyme: cyanidin 3-O-p-coumaroylglucoside 2-O\"-xylosyltransferase, encoded by Eucgr.L02697, Eucgr.F03297, Eucgr.F03293, Eucgr.F03295, Eucgr.F03296
6. cyanidin 3-O-β-D-(p-coumaroyl)-sambubioside + UDP-α-D-glucose => cyanidin 3-O-[2"-O-(xylosyl)-6"-O-(p-coumaroyl) glucoside] 5-O-glucoside + UDP (EC 2.4.1; RXN-15330)
   no enzyme is linked to this step in the database
   follows step 3
7. cyanidin 3-O-[2"-O-(xylosyl)-6"-O-(p-coumaroyl) glucoside] 5-O-glucoside + malonyl-CoA + H+ => cyanidin 3-O-[2"-O-(xylosyl)-6"-O-(p-coumaroyl) glucoside] 5-O-malonylglucoside + coenzyme A (EC 2.3.1; RXN-15331)
   no enzyme is linked to this step in the database
8. cyanidin 3-O-[2"-O-(xylosyl)-6"-O-(p-coumaroyl) glucoside] 5-O-malonylglucoside + 1-O-sinapoyl-β-D-glucose => cyanidin 3-O-[2"-O-(2"'-O-(sinapoyl) xylosyl) 6"-O-(p-coumaroyl) glucoside] 5-O-[6""-O-(malonyl) glucoside + D-glucopyranose (EC 2.3.1; RXN-15332)
   no enzyme is linked to this step in the database
9. cyanidin 3-O-[2"-O-(2"'-O-(sinapoyl) xylosyl) 6"-O-(p-coumaroyl) glucoside] 5-O-[6""-O-(malonyl) glucoside + 1-O-sinapoyl-β-D-glucose => cyanidin 3-O-[2"-O-(2"'-O-(sinapoyl) xylosyl) 6"-O-(p-O-(glucosyl)-p-coumaroyl) glucoside] 5-O-[6""-O-(malonyl) glucoside + sinapate + H+ (EC 2.4.1; RXN-15333)
   no enzyme is linked to this step in the database

Genes (11): Eucgr.L02697, Eucgr.F03297, Eucgr.F03293, Eucgr.F03295, Eucgr.F03296, Eucgr.I00590, Eucgr.I00591, Eucgr.K00901, Eucgr.K00903, Eucgr.K00900, Eucgr.K00898
